Methylglyoxal degradation in Yersinia thracica

Class: Secondary metabolite metabolism. Proteins placed by automatic annotation (unreviewed entries).

Sub-pathway: (R)-lactate from methylglyoxal
Step 1 of 2: lactoylglutathione lyase (EC 4.4.1.5). Genes: gloA1 (ERS008472_02968, A0A0T9QAT0)
  (R)-S-lactoylglutathione = methylglyoxal + glutathione [RHEA:19069]
Step 2 of 2: hydroxyacylglutathione hydrolase (EC 3.1.2.6). Genes: gloB (ERS008472_03535, A0A0T9QP62)
  an S-(2-hydroxyacyl)glutathione + H2O = a 2-hydroxy carboxylate + glutathione + H(+) [RHEA:21864]
